Pantothenate and CoA biosynthesis in Enteroscipio rubneri (metagenomic species pangenome msp_0638)
Subsystem of Gut microbiome atlas model msp_0638, a genome-scale metabolic model of Enteroscipio rubneri (metagenomic species pangenome msp_0638). It holds 11 reactions.
The model file names no subsystems; reactions are grouped by the subsystem or pathway that their identifiers have in BiGG, VMH, KEGG or MetaCyc, so a group may be only a fragment of its pathway.

reaction | equation | compartment | EC | gene rule | PMID
rxn00898: 2,3-Dihydroxy-3-methylbutanoate hydro-lyase | 2,3-Dihydroxy-isovalerate => H2O + 3-Methyl-2-oxobutanoate | cytosol | 4.2.1.9 | - | -
rxn01790: (R)-Pantoate:NADP+ 2-oxidoreductase | NADPH + H+ + 2-Dehydropantoate => NADP + Pantoate | cytosol | 1.1.1.169 | - | -
rxn02128: ATP:pantothenate 4'-phosphotransferase | ATP + Pantetheine => ADP + Phosphopantetheine | cytosol | 2.7.1.33, 2.7.1.34 | - | -
rxn02175: ATP:pantetheine-4'-phosphate adenylyltransferase | ATP + Phosphopantetheine <=> PPi + Dephospho-CoA | cytosol | 2.7.7.3 | - | -
rxn00100: ATP:dephospho-CoA 3'-phosphotransferase | ATP + Dephospho-CoA => ADP + CoA | cytosol | 2.7.1.24 | - | -
rxn02176: Dephospho-CoA nucleotidohydrolase | H2O + Dephospho-CoA => AMP + Phosphopantetheine | cytosol | 3.6.1.9 | - | -
rxn03047: ATP:pantothenate 4'-phosphotransferase | ATP + N-Pantothenoylcysteine <=> ADP + (R)-4'-Phosphopantothenoyl-L-cysteine | cytosol | 2.7.1.33 | - | -
rxn02341: N-[(R)-4'-Phosphopantothenoyl]-L-cysteine carboxy-lyase | H+ + (R)-4'-Phosphopantothenoyl-L-cysteine => CO2 + Phosphopantetheine | cytosol | 4.1.1.36 | - | -
rxn06023: CoA:apo-[acyl-carrier-protein] pantetheinephosphotransferase | CoA + apo-ACP => Adenosine 3-5-bisphosphate + ACP | cytosol | 2.7.8.7 | - | -
rxn12510: ATP:pantothenate 4'-phosphotransferase | ATP + PAN => ADP + 4-phosphopantothenate | cytosol | 2.7.1.33 | - | -
rxn09177: phosphopantothenate-cysteine ligase | CTP + L-Cysteine + 4-phosphopantothenate => PPi + CMP + (R)-4'-Phosphopantothenoyl-L-cysteine | cytosol | 6.3.2.5 | - | -